Organism: Amycolatopsis vancoresmycina DSM 44592. Proteins placed by automatic annotation (unreviewed entries).

Other members. Genes: H480_42470 (R1H5S9), H480_14142 (R1HWM3)

Pathway: alginate biosynthesis (glycan biosynthesis) in Amycolatopsis vancoresmycina DSM 44592.
